Organism: Glycine max
Source: MapMan bin assignment (PLAZA 5.0)

Component FtsZ1 (4):
LOC100786112, LOC100801208, LOC100808722, LOC100809043

Component FtsZ2 (4):
LOC100793382 LOC100784356 LOC100791477 LOC100778286

MapMan bin: Cell cycle organisation > organelle division > plastid division > FtsZ prokaryotic-tubulin filaments
Identifier: 13.6.1.1
Parent bin: Cell cycle organisation > organelle division > plastid division
Child terms with annotated genes: Cell cycle organisation > organelle division > plastid division > FtsZ prokaryotic-tubulin filaments > component FtsZ1 (4); Cell cycle organisation > organelle division > plastid division > FtsZ prokaryotic-tubulin filaments > component FtsZ2 (4)
